G2 Phase

Organism: Xenopus tropicalis
Source: Reactome R-XTR-68911; GO: regulation of mitotic cell cycle (GO:0007346)

Inferred computationally, by protein orthology, from the curated human pathway; names of forms and residue numbers follow that pathway's proteins.

Evidence (PubMed): 27626033, 12921238

Parent pathway: Mitotic G2-G2/M phases

Steps in order:

(1) Association of Cyclin A:phospho-Cdk2(Thr 160) with E2F1/E2F3
Reaction: CCNA:p-T160-CDK2 + E2F1/E2F3 => CCNA:p-T160-CDK2:E2F1/E2F3
Compartment: nucleoplasm
Where:
  CCNA:p-T160-CDK2 = complex of p-T160-CDK2 (cdk2), CCNA
  p-T160-CDK2 (cdk2): with O-phospho-L-threonine at 160
  CCNA = any of CCNA1, CCNA2
  E2F1/E2F3 = any of E2F1, E2F3
  CCNA:p-T160-CDK2:E2F1/E2F3 = complex of CCNA:p-T160-CDK2, E2F1/E2F3
Evidence (PubMed): 7958856, 8033208
Next: step 2

(2) Phosphorylation of E2F1/E2F3 by Cyclin A:phosph-Cdk2(Thr 160)
Reaction: ATP + CCNA:p-T160-CDK2:E2F1/E2F3 => ADP + CCNA:p-T160-CDK2:p-E2F1/p-E2F3
Compartment: nucleoplasm
Catalyst: CCNA:p-T160-CDK2:E2F1/E2F3, cyclin-dependent protein serine/threonine kinase activity (active unit: p-T160-CDK2 (cdk2)) (EC 2.7.11.22)
Where:
  CCNA:p-T160-CDK2:p-E2F1/p-E2F3 = complex of CCNA:p-T160-CDK2, p-E2F1/p-E2F3
  p-E2F1/p-E2F3 = any of p-E2F1, p-E2F3
  p-E2F1: with phosphorylated residue
  p-E2F3: with phosphorylated residue
Evidence (PubMed): 7958856, 8033208

Participating genes (5): ccna1, ccna2, cdk2, e2f1, e2f3